Organism: [Mycoplasma] phocae. Proteins placed by automatic annotation (unreviewed entries).

Sub-pathway: UMP from uracil
Step 1 of 1: uracil phosphoribosyltransferase (EC 2.4.2.9). Genes: upp (DA803_01875, A0A2Z5IPY7)
  UMP + diphosphate = 5-phospho-alpha-D-ribose 1-diphosphate + uracil [RHEA:13017]

Pathway: UMP biosynthesis via salvage pathway (pyrimidine metabolism) in [Mycoplasma] phocae.
